Organism: Methylophilus rhizosphaerae. Proteins placed by automatic annotation (unreviewed entries).

Sub-pathway: 2-hydroxy-3-oxobutyl phosphate from D-ribulose 5-phosphate
Step 1 of 1: 3,4-dihydroxy-2-butanone-4-phosphate synthase (EC 4.1.99.12). Genes: ribB (SAMN05192566_0516, A0A1G8ZTY0)
  D-ribulose 5-phosphate = (2S)-2-hydroxy-3-oxobutyl phosphate + formate + H(+) [RHEA:18457]

Sub-pathway: 5-amino-6-(D-ribitylamino)uracil from GTP
Step 1 of 4: GTP cyclohydrolase II (EC 3.5.4.25). Genes: ribA (SAMN05192566_1096, A0A1G9BBH9)
  GTP + 4 H2O = 2,5-diamino-6-hydroxy-4-(5-phosphoribosylamino)-pyrimidine + formate + 2 phosphate + 3 H(+) [RHEA:23704]
Step 2 of 4: diaminohydroxyphosphoribosylaminopyrimidine deaminase (EC 3.5.4.26); 5-amino-6-(5-phosphoribosylamino)uracil reductase (EC 1.1.1.193). Genes: SAMN05192566_1342 (A0A1G9BTQ9)
  2,5-diamino-6-hydroxy-4-(5-phosphoribosylamino)-pyrimidine + H2O + H(+) = 5-amino-6-(5-phospho-D-ribosylamino)uracil + NH4(+) [RHEA:21868]
  5-amino-6-(5-phospho-D-ribitylamino)uracil + NADP(+) = 5-amino-6-(5-phospho-D-ribosylamino)uracil + NADPH + H(+) [RHEA:17845]

Sub-pathway: riboflavin from 2-hydroxy-3-oxobutyl phosphate and 5-amino-6-(D-ribitylamino)uracil
Step 1 of 2: 6,7-dimethyl-8-ribityllumazine synthase (EC 2.5.1.78). Genes: ribH (SAMN05192566_1759, A0A1G9D2Z7)
  (2S)-2-hydroxy-3-oxobutyl phosphate + 5-amino-6-(D-ribitylamino)uracil = 6,7-dimethyl-8-(1-D-ribityl)lumazine + phosphate + 2 H2O + H(+) [RHEA:26152]

Pathway: riboflavin biosynthesis (cofactor biosynthesis) in Methylophilus rhizosphaerae.
